Chorismate biosynthesis in Kangiella sediminilitoris

Class: Metabolic intermediate biosynthesis. Proteins placed by automatic annotation (unreviewed entries).

Sub-pathway: chorismate from D-erythrose 4-phosphate and phosphoenolpyruvate
Step 2 of 7: 3-dehydroquinate synthase (EC 4.2.3.4). Genes: aroB (KS2013_370, A0A1B3B8J1)
  7-phospho-2-dehydro-3-deoxy-D-arabino-heptonate = 3-dehydroquinate + phosphate [RHEA:21968]
Step 3 of 7: 3-dehydroquinate dehydratase (EC 4.2.1.10). Genes: aroQ (KS2013_2138, A0A1B3BDK9)
  3-dehydroquinate = 3-dehydroshikimate + H2O [RHEA:21096]
Step 4 of 7: shikimate dehydrogenase (NADP(+)) (EC 1.1.1.25). Genes: aroE (KS2013_98, A0A1B3B7R6)
  shikimate + NADP(+) = 3-dehydroshikimate + NADPH + H(+) [RHEA:17737]
Step 5 of 7: shikimate kinase (EC 2.7.1.71). Genes: aroK (KS2013_369, A0A1B3B8G2)
  shikimate + ATP = 3-phosphoshikimate + ADP + H(+) [RHEA:13121]
Step 6 of 7: 3-phosphoshikimate 1-carboxyvinyltransferase (EC 2.5.1.19). Genes: aroA (KS2013_1365, A0A1B3BBD1)
  3-phosphoshikimate + phosphoenolpyruvate = 5-O-(1-carboxyvinyl)-3-phosphoshikimate + phosphate [RHEA:21256]
Step 7 of 7: chorismate synthase (EC 4.2.3.5). Genes: aroC (KS2013_1364, A0A1B3BBC8)
  5-O-(1-carboxyvinyl)-3-phosphoshikimate = chorismate + phosphate [RHEA:21020]
